A KEGG organism pathway
Organism: Thiosulfativibrio zosterae (Prokaryotes > Bacteria > other Gammaproteobacteria > Thiosulfativibrio)
Projected from a reference pathway through KEGG orthologs, so not all of it need apply to this organism.

Reaction sequence 1
(1) L-Glutamate => L-Glutamyl 5-phosphate. ATP + L-Glutamate <=> ADP + L-Glutamyl 5-phosphate (R00239, EC 2.7.2.11). Catalysed by glutamate 5-kinase: proB (THMIRHAT_03820).
(2) L-Glutamyl 5-phosphate => L-Glutamate 5-semialdehyde. L-Glutamate 5-semialdehyde + Orthophosphate + NADP+ <=> L-Glutamyl 5-phosphate + NADPH + H+ (R03313, EC 1.2.1.41). Catalysed by glutamate-5-semialdehyde dehydrogenase: proA (THMIRHAT_18350).
(3) L-Glutamate 5-semialdehyde <=> (S)-1-Pyrroline-5-carboxylate. L-Glutamate 5-semialdehyde <=> (S)-1-Pyrroline-5-carboxylate + H2O (R03314). Non-enzymatic.
(4) (S)-1-Pyrroline-5-carboxylate <=> L-Proline. L-Proline + NADP+ <=> (S)-1-Pyrroline-5-carboxylate + NADPH + H+ (R01251, EC 1.5.1.2). Catalysed by pyrroline-5-carboxylate reductase: proC (THMIRHAT_03640).

Reaction sequence 2 (genes listed for only part of it)
(1) L-Arginine => Agmatine. Reaction R00566. No gene is listed for this step.
(2) Agmatine => Putrescine. Reaction R01157. No gene is listed for this step.
(3) New starting compound: S-Adenosyl-L-methionine => S-Adenosylmethioninamine. S-Adenosyl-L-methionine + H+ <=> S-Adenosylmethioninamine + CO2 (R00178, EC 4.1.1.50). Catalysed by S-adenosylmethionine decarboxylase: speH (THMIRHAT_04330).
(4) S-Adenosylmethioninamine + Putrescine => Spermidine. S-Adenosylmethioninamine + Putrescine <=> 5'-Methylthioadenosine + Spermidine (R01920, EC 2.5.1.16). Catalysed by spermidine synthase: speE (THMIRHAT_04340), THMIRHAT_18940.

Further reactions
- (S)-1-Pyrroline-5-carboxylate <=> L-Proline. L-Proline + NAD+ <=> (S)-1-Pyrroline-5-carboxylate + NADH + H+ (R01248, EC 1.5.1.2). Catalysed by pyrroline-5-carboxylate reductase: proC.
- L-Ornithine => Putrescine. L-Ornithine <=> Putrescine + CO2 (R00670, EC 4.1.1.17). Catalysed by ornithine decarboxylase: THMIRHAT_04350.
- 4-Guanidinobutanamide => 4-Guanidinobutanoate. 4-Guanidinobutanamide + H2O <=> 4-Guanidinobutanoate + Ammonia (R03180, EC 3.5.1.4). Catalysed by amidase: THMIRHAT_16600.
- Creatinine => N-Methylhydantoin. Creatinine + H2O <=> N-Methylhydantoin + Ammonia (R02922, EC 3.5.4.21). Catalysed by cytosine/creatinine deaminase: codA (THMIRHAT_13870).
- L-1-Pyrroline-3-hydroxy-5-carboxylate => Hydroxyproline. Hydroxyproline + NAD+ <=> L-1-Pyrroline-3-hydroxy-5-carboxylate + NADH + H+ (R03291, EC 1.5.1.2). Catalysed by pyrroline-5-carboxylate reductase: proC.
- L-1-Pyrroline-3-hydroxy-5-carboxylate => Hydroxyproline. Hydroxyproline + NADP+ <=> L-1-Pyrroline-3-hydroxy-5-carboxylate + NADPH + H+ (R03293, EC 1.5.1.2). Catalysed by pyrroline-5-carboxylate reductase: proC.
- L-erythro-4-Hydroxyglutamate => (4R)-4-Hydroxy-2-oxoglutarate. L-erythro-4-Hydroxyglutamate + 2-Oxoglutarate <=> (4R)-4-Hydroxy-2-oxoglutarate + L-Glutamate (R05052, EC 2.6.1.1). Catalysed by aspartate aminotransferase: aatA (THMIRHAT_05160).
- L-erythro-4-Hydroxyglutamate => (4R)-4-Hydroxy-2-oxoglutarate. D-Aspartate + (4R)-4-Hydroxy-2-oxoglutarate <=> Oxaloacetate + L-erythro-4-Hydroxyglutamate (R05053, EC 2.6.1.21). Catalysed by D-alanine transaminase: THMIRHAT_07660.
- Peptide => L-Proline. Peptide + H2O <=> L-Proline + Peptide (R00135, EC 3.4.11.5). Catalysed by proline iminopeptidase: THMIRHAT_09140, THMIRHAT_20740.

The pathway described above: Arginine and proline metabolism - Thiosulfativibrio zosterae
KEGG pathway tzo00330
Class: Metabolism > Amino acid metabolism

Modules complete in this genome
- Proline biosynthesis, glutamate => proline (M00015)
